One subsystem of Haecon_GEMv0.0 (haecon-GEM), a genome-scale metabolic model of Haemonchus contortus: 24 reactions and 4 genes.

1. MAR02305, EC 2.3.1.199
   H+ + malonyl-CoA + oleoyl-CoA -> 3-oxo-11-cis-eicosenoyl-CoA + CO2 + CoA  (cytosol)
   Genes: V3C99_007688
   Evidence: PMID 10970790

2. MAR02309, EC 4.2.1.134
   3(S)-hydroxy-11-cis-eicosenoyl-CoA -> H2O + trans,cis-2,11-eicosadienoyl-CoA  (cytosol)
   Genes: V3C99_000500 or V3C99_017723
   Evidence: PMID 10970790

3. MAR02311, EC 1.3.1.93
   H+ + NADPH + trans,cis-2,11-eicosadienoyl-CoA -> (11Z)-eicosenoyl-CoA + NADP+  (cytosol)
   Genes: V3C99_012046
   Evidence: PMID 10970790

4. MAR02315, EC 2.3.1.199
   (11Z)-eicosenoyl-CoA + H+ + malonyl-CoA -> 3-oxo-13cis-docosenoyl-CoA + CO2 + CoA  (cytosol)
   Genes: V3C99_007688
   Evidence: PMID 10970790

5. MAR02319, EC 4.2.1.134
   3(S)-hydroxy-13-cis-docosenoyl-CoA -> H2O + trans,cis-2,13-docosadienoyl-CoA  (cytosol)
   Genes: V3C99_000500 or V3C99_017723
   Evidence: PMID 10970790

6. MAR02321, EC 1.3.1.93
   H+ + NADPH + trans,cis-2,13-docosadienoyl-CoA -> (13Z)-docosenoyl-CoA + NADP+  (cytosol)
   Genes: V3C99_012046
   Evidence: PMID 10970790

7. MAR02324, EC 2.3.1.199
   (13Z)-docosenoyl-CoA + H+ + malonyl-CoA -> 3-oxo-cis-15-tetracosaenoyl-CoA + CO2 + CoA  (cytosol)
   Genes: V3C99_007688
   Evidence: PMID 10970790

8. MAR02328, EC 4.2.1.134
   3(S)-hydroxy-cis-15-tetracosaenoyl-CoA -> H2O + trans,cis-2,15-tetracosadienoyl-CoA  (cytosol)
   Genes: V3C99_000500 or V3C99_017723
   Evidence: PMID 10970790

9. MAR02330, EC 1.3.1.93
   H+ + NADPH + trans,cis-2,15-tetracosadienoyl-CoA -> (15Z)-tetracosenoyl-CoA + NADP+  (cytosol)
   Genes: V3C99_012046
   Evidence: PMID 10970790

10. MAR02332, EC 2.3.1.199
   (15Z)-tetracosenoyl-CoA + H+ + malonyl-CoA -> 3-oxo-hexacosenoyl-CoA + CO2 + CoA  (cytosol)
   Genes: V3C99_007688
   Evidence: PMID 10970790

11. MAR02336, EC 4.2.1.134
   3(S)-hydroxy-hexacosenoyl-CoA -> H2O + trans,cis-2,17-hexacosadienoyl-CoA  (cytosol)
   Genes: V3C99_000500 or V3C99_017723
   Evidence: PMID 10970790

12. MAR02338, EC 1.3.1.93
   H+ + NADPH + trans,cis-2,17-hexacosadienoyl-CoA -> hexacosenoyl-CoA + NADP+  (cytosol)
   Genes: V3C99_012046
   Evidence: PMID 10970790

13. MAR02342, EC 2.3.1.199
   cis-vaccenoyl-CoA + H+ + malonyl-CoA -> 3-oxo-13-cis-eicosenoyl-CoA + CO2 + CoA  (cytosol)
   Genes: V3C99_007688
   Evidence: PMID 10970790

14. MAR02344, EC 4.2.1.134
   3(S)-hydroxy-13-cis-eicosenoyl-CoA -> H2O + trans,cis-2,13-eicosadienoyl-CoA  (cytosol)
   Genes: V3C99_000500 or V3C99_017723
   Evidence: PMID 10970790

15. MAR02345, EC 1.3.1.93
   H+ + NADPH + trans,cis-2,13-eicosadienoyl-CoA -> (13Z)-eicosenoyl-CoA + NADP+  (cytosol)
   Genes: V3C99_012046
   Evidence: PMID 10970790

16. MAR02347, EC 2.3.1.199
   (7Z)-octadecenoyl-CoA + H+ + malonyl-CoA -> 3-oxo-9-cis-eicosenoyl-CoA + CO2 + CoA  (cytosol)
   Genes: V3C99_007688
   Evidence: PMID 10970790

17. MAR02349, EC 4.2.1.134
   3(S)-hydroxy-9-cis-eicosenoyl-CoA -> H2O + trans,cis-2,9-eicosadienoyl-CoA  (cytosol)
   Genes: V3C99_000500 or V3C99_017723
   Evidence: PMID 10970790

18. MAR02350, EC 1.3.1.93
   H+ + NADPH + trans,cis-2,9-eicosadienoyl-CoA -> 9-eicosenoyl-CoA + NADP+  (cytosol)
   Genes: V3C99_012046
   Evidence: PMID 10970790

19. MAR02353, EC 2.3.1.199
   9-eicosenoyl-CoA + H+ + malonyl-CoA -> 3-oxo-11cis-docosenoyl-CoA + CO2 + CoA  (cytosol)
   Genes: V3C99_007688
   Evidence: PMID 10970790

20. MAR02355, EC 4.2.1.134
   3(S)-hydroxy-11-cis-docosenoyl-CoA -> H2O + trans,cis-2,11-docosadienoyl-CoA  (cytosol)
   Genes: V3C99_000500 or V3C99_017723
   Evidence: PMID 10970790

21. MAR02356, EC 1.3.1.93
   H+ + NADPH + trans,cis-2,11-docosadienoyl-CoA -> (11Z)-docosenoyl-CoA + NADP+  (cytosol)
   Genes: V3C99_012046
   Evidence: PMID 10970790

22. MAR02361, EC 2.3.1.199
   (6Z,9Z)-octadecadienoyl-CoA + H+ + malonyl-CoA -> 3-oxo-eicosadienoyl-CoA + CO2 + CoA  (cytosol)
   Genes: V3C99_007688
   Evidence: PMID 10970790

23. MAR02363, EC 4.2.1.134
   3(S)-hydroxy-3-oxo-eicosadienoyl-CoA -> H2O + trans,cis-2,8,11-eicosatrienoyl-CoA  (cytosol)
   Genes: V3C99_000500 or V3C99_017723
   Evidence: PMID 10970790

24. MAR02364, EC 1.3.1.93
   H+ + NADPH + trans,cis-2,8,11-eicosatrienoyl-CoA -> (8Z,11Z)-eicosadienoyl-CoA + NADP+  (cytosol)
   Genes: V3C99_012046
   Evidence: PMID 10970790

Subsystem: Fatty acid biosynthesis (unsaturated)